Cyanoamino acid metabolism - Shewanella dokdonensis
KEGG pathway sdk00460
Organism: Shewanella dokdonensis (Prokaryotes > Bacteria > other Gammaproteobacteria > Shewanella)
Projected from a reference pathway through KEGG orthologs, so not all of it need apply to this organism.
Class: Metabolism > Metabolism of other amino acids

Reactions
L-Asparagine => L-Aspartate. L-Asparagine + H2O <=> L-Aspartate + Ammonia (R00485, EC 3.5.1.1). Catalysed by L-asparaginase: ansA (KHX94_18175); L-asparaginase / beta-aspartyl-peptidase: KHX94_19350.
3-Cyano-L-alanine => gamma-Glutamyl-beta-cyanoalanine. 3-Cyano-L-alanine + L-Glutamate <=> gamma-Glutamyl-beta-cyanoalanine + H2O (R03970, EC 2.3.2.2). Catalysed by gamma-glutamyltranspeptidase / glutathione hydrolase: KHX94_12900.
3-Aminopropiononitrile => gamma-Glutamyl-beta-aminopropiononitrile. 3-Aminopropiononitrile + L-Glutamate <=> gamma-Glutamyl-beta-aminopropiononitrile + H2O (R03971, EC 2.3.2.2). Catalysed by gamma-glutamyltranspeptidase / glutathione hydrolase: KHX94_12900.
Glycine <=> L-Serine. 5,10-Methylenetetrahydrofolate + Glycine + H2O <=> Tetrahydrofolate + L-Serine (R00945, EC 2.1.2.1). Catalysed by glycine hydroxymethyltransferase: KHX94_03755.
